A KEGG organism pathway
Organism: Moraxella veridica (Prokaryotes > Bacteria > other Gammaproteobacteria > Moraxella)
The steps and any description are KEGG's general ones. This genome's genes are matched to them by orthology.
Only part of this genome's gene assignments is listed here.

## Reaction sequence 1
(1) D-Ribulose 5-phosphate <=> D-Arabinose 5-phosphate. D-Arabinose 5-phosphate <=> D-Ribulose 5-phosphate (R01530, EC 5.3.1.13). Catalysed by arabinose-5-phosphate isomerase: ACE1C5_04525.
(2) D-Arabinose 5-phosphate => 3-Deoxy-D-manno-octulosonate 8-phosphate. 3-Deoxy-D-manno-octulosonate 8-phosphate + Orthophosphate <=> Phosphoenolpyruvate + D-Arabinose 5-phosphate + H2O (R03254, EC 2.5.1.55). Catalysed by 2-dehydro-3-deoxyphosphooctonate aldolase (KDO 8-P synthase): kdsA (ACE1C5_06565).
(3) 3-Deoxy-D-manno-octulosonate 8-phosphate => 3-Deoxy-D-manno-octulosonate. 3-Deoxy-D-manno-octulosonate 8-phosphate + H2O <=> 3-Deoxy-D-manno-octulosonate + Orthophosphate (R03350, EC 3.1.3.45). Catalysed by 3-deoxy-D-manno-octulosonate 8-phosphate phosphatase (KDO 8-P phosphatase): ACE1C5_04530.
(4) 3-Deoxy-D-manno-octulosonate => CMP-3-deoxy-D-manno-octulosonate. CTP + 3-Deoxy-D-manno-octulosonate <=> Diphosphate + CMP-3-deoxy-D-manno-octulosonate (R03351, EC 2.7.7.38). Catalysed by 3-deoxy-manno-octulosonate cytidylyltransferase (CMP-KDO synthetase): kdsB (ACE1C5_04075).

## Further reactions
- D-Glucose 1-phosphate <=> UDP-glucose. UTP + D-Glucose 1-phosphate <=> Diphosphate + UDP-glucose (R00289, EC 2.7.7.9). Catalysed by UTP--glucose-1-phosphate uridylyltransferase: ACE1C5_09385.
- N-Acetyl-alpha-D-glucosamine 1-phosphate => UDP-N-acetyl-alpha-D-glucosamine. UTP + N-Acetyl-alpha-D-glucosamine 1-phosphate <=> Diphosphate + UDP-N-acetyl-alpha-D-glucosamine (R00416, EC 2.7.7.23). Catalysed by bifunctional UDP-N-acetylglucosamine pyrophosphorylase / glucosamine-1-phosphate N-acetyltransferase: glmU (ACE1C5_08865).

Name of this pathway: O-Antigen nucleotide sugar biosynthesis - Moraxella veridica
KEGG pathway mvf00541
Class: Metabolism > Glycan biosynthesis and metabolism

## Modules complete in this genome
- CMP-KDO biosynthesis, ribulose-5P => CMP-KDO (M00063)
